# LOC105156719 targets

Organism: Sesamum indicum
Source: PlantRegMap
Method: promoter motif matches that lie in conserved elements or pass the FunTFBS conservation filter

Targets with a functional binding site (FunTFBS) (4):
LOC105180236, LOC105172835, LOC105168523, LOC105161135

Targets with a motif in a conserved element (20):
LOC105173914, LOC105157439, LOC105176749, LOC105178616, psbN, LOC105155578, LOC105177426, LOC105160699, LOC105167002, LOC105174446, LOC105175324, psbH, LOC105156077, LOC105175130, LOC105174647, LOC105170404, petB, LOC105155633, LOC105166715, LOC105164227

Product: putative WRKY transcription factor 75
